Glycosylphosphatidylinositol-anchor biosynthesis in Dictyobacter alpinus

Class: Glycolipid biosynthesis. Proteins placed by automatic annotation (unreviewed entries).

Other members. Genes: KDA_00720 (A0A402AZS9), KDA_00710 (A0A402AZU9), KDA_16220 (A0A402B468)
